Gut microbiome atlas model msp_0547: Tryptophan metabolism
Organism: unclassified Prevotellaceae (metagenomic species pangenome msp_0547)
6 reactions.
The model file names no subsystems; reactions are grouped by the subsystem or pathway that their identifiers have in BiGG, VMH, KEGG or MetaCyc, so a group may be only a fragment of its pathway.

1. L-Tryotophan indole-lyase (deaminating) (rxn00473), EC 4.1.99.1
   H2O + L-Tryptophan => NH3 + Pyruvate + indol  (cytosol)

2. N-Formylanthranilate amidohydrolase (rxn00729), EC 3.5.1.9
   H2O + Formylanthranilate <=> Formate + H+ + Anthranilate  (cytosol)

3. N-Formyl-L-kynurenine amidohydrolase (rxn01437), EC 3.5.1.9
   H2O + N-Formylkynurenine <=> Formate + H+ + L-Kynurenine  (cytosol)

4. Aryl-formylamine amidohydrolase (rxn03362), EC 3.5.1.9
   H2O + 5-Hydroxy-N-formylkynurenine <=> Formate + H+ + 5-Hydroxykynurenine  (cytosol)

5. Indole-3-acetamide amidohydrolase (rxn02222), EC 3.5.1.4
   H2O + Indole-3-acetamide => NH3 + Indoleacetate  (cytosol)

6. 2-Amino-3-carboxymuconate semialdehyde carboxy-lyase (rxn03003), EC 4.1.1.45
   2 H+ + 2-Amino-3-carboxymuconate semialdehyde <=> CO2 + 2-Aminomuconate semialdehyde  (cytosol)